Organism: Micromonospora rifamycinica. Proteins placed by automatic annotation (unreviewed entries).

Sub-pathway: L-threonine from L-aspartate
Step 1 of 5: aspartate kinase (EC 2.7.2.4). Genes: GA0070623_4077 (A0A125Q1H0)
  L-aspartate + ATP = 4-phospho-L-aspartate + ADP [RHEA:23776]
Step 2 of 5: aspartate-semialdehyde dehydrogenase (EC 1.2.1.11). Genes: asd (GA0070623_4078, A0A125Q1H2), asd (GA0070623_4943, A0A1C5KBV0)
  L-aspartate 4-semialdehyde + phosphate + NADP(+) = 4-phospho-L-aspartate + NADPH + H(+) [RHEA:24284]
Step 3 of 5: homoserine dehydrogenase (EC 1.1.1.3). Genes: GA0070623_4831 (A0A1C5KB09)
  L-homoserine + NAD(+) = L-aspartate 4-semialdehyde + NADH + H(+) [RHEA:15757]
  L-homoserine + NADP(+) = L-aspartate 4-semialdehyde + NADPH + H(+) [RHEA:15761]
Step 4 of 5: homoserine kinase (EC 2.7.1.39). Genes: thrB (GA0070623_4837, A0A125Q0W5)
  L-homoserine + ATP = O-phospho-L-homoserine + ADP + H(+) [RHEA:13985]
Step 5 of 5: threonine synthase (EC 4.2.3.1). Genes: GA0070623_4832 (A0A109IGS9)
  O-phospho-L-homoserine + H2O = L-threonine + phosphate [RHEA:10840]

Pathway: L-threonine biosynthesis (amino-acid biosynthesis) in Micromonospora rifamycinica.
